Lipopolysaccharide biosynthesis in Pedobacter hartonius

Class: Bacterial outer membrane biogenesis. Proteins placed by automatic annotation (unreviewed entries).

Member: 3-deoxy-8-phosphooctulonate synthase (EC 2.5.1.55). Genes: SAMN05443550_11666 (A0A1H4HEN7)
  D-arabinose 5-phosphate + phosphoenolpyruvate + H2O = 3-deoxy-alpha-D-manno-2-octulosonate-8-phosphate + phosphate [RHEA:14053]
